One subsystem of EMBL GEMs Acetobacter senegalensis 108B, a genome-scale metabolic model of Acetobacter senegalensis 108B: 86 reactions and 6 genes.
The model file names no subsystems; reactions are grouped by the subsystem or pathway that their identifiers have in BiGG, VMH, KEGG or MetaCyc, so a group may be only a fragment of its pathway.

1. D Glycerate 2 phosphate transport via diffusion extracellular to periplasm
   D-Glycerate 2-phosphate [extracellular space] <-> D-Glycerate 2-phosphate [periplasm]
   Genes: ASN_RS15660

2. 3 hydroxyphenylacetic acid transport via diffusion extracellular to periplasm
   3 Hydroxyphenylacetic acid [extracellular space] <-> 3 Hydroxyphenylacetic acid [periplasm]
   Genes: ASN_RS15660

3. LalaDgluMdap (tripeptide) transport via diffusion (extracellular to periplasm)
   L-alanine-D-glutamate-meso-2,6-diaminoheptanedioate [extracellular space] <-> L-alanine-D-glutamate-meso-2,6-diaminoheptanedioate [periplasm]

4. 3 Phospho D glycerate transport via diffusion extracellular to periplasm
   3-Phospho-D-glycerate [extracellular space] <-> 3-Phospho-D-glycerate [periplasm]
   Genes: ASN_RS15660

5. Cisaconitat transport via diffusion extracellular to periplasm
   Cis-Aconitate [extracellular space] <-> Cis-Aconitate [periplasm]
   Genes: ASN_RS15660

6. Acetate transport via diffusion (extracellular to periplasm)
   Acetate [extracellular space] <-> Acetate [periplasm]
   Genes: pal or ASN_RS01315

7. Alpha-ketoglutarate transport via diffusion (extracellular to periplasm)
   2-Oxoglutarate [extracellular space] <-> 2-Oxoglutarate [periplasm]

8. D-alanyl-D-alanine (DalaDala) transport via diffusion (extracellular to periplasm)
   D-Alanyl-D-alanine [extracellular space] <-> D-Alanyl-D-alanine [periplasm]

9. Allantoin transport via diffusion (extracellular to periplasm)
   Allantoin [extracellular space] <-> Allantoin [periplasm]

10. GlcNAc-anhMurNAc transport via diffusion (extracellular to periplasm)
   N-Acetyl-D-glucosamine(anhydrous)N-Acetylmuramic acid [extracellular space] <-> N-Acetyl-D-glucosamine(anhydrous)N-Acetylmuramic acid [periplasm]

11. L-arginine transport via diffusion (extracellular to periplasm)
   L-Arginine [extracellular space] <-> L-Arginine [periplasm]

12. Arsenite transport via diffusion (extracellular to periplasm)
   Arsenite [extracellular space] <-> Arsenite [periplasm]

13. L-aspartate transport via diffusion (extracellular to periplasm)
   L-Aspartate [extracellular space] <-> L-Aspartate [periplasm]

14. Butanesulfonate transport via diffusion (extracellular to periplasm)
   Butanesulfonate [extracellular space] <-> Butanesulfonate [periplasm]
   Genes: pal or ASN_RS01315

15. Butyrate transport via diffusion (extracellular to periplasm)
   Butyrate (n-C4:0) [extracellular space] <-> Butyrate (n-C4:0) [periplasm]
   Genes: pal or ASN_RS01315

16. Calcium (Ca+2) transport via diffusion (extracellular to periplasm), EC 3.6.3.8
   Calcium [extracellular space] <-> Calcium [periplasm]
   Genes: pal or ASN_RS01315

17. Cadmium (Cd+2) transport via diffusion (extracellular to periplasm)
   Cadmium [extracellular space] <-> Cadmium [periplasm]
   Genes: pal or ASN_RS01315

18. Citrate transport via diffusion (extracellular to periplasm)
   Citrate [extracellular space] <-> Citrate [periplasm]

19. Cellobiose transport transport via diffusion extracellular to periplasm
   Cellobiose [extracellular space] <-> Cellobiose [periplasm]
   Genes: ASN_RS15660

20. Cellobiose transport via permease
   Cellobiose [periplasm] -> Cellobiose [cytosol]

21. Chloride (Cl-1) transport via diffusion (extracellular to periplasm)
   Chloride [extracellular space] <-> Chloride [periplasm]
   Genes: pal or ASN_RS01315

22. CO2 transport via diffusion (extracellular to periplasm)
   CO2 [extracellular space] <-> CO2 [periplasm]
   Genes: pal or ASN_RS01315

23. Cobalt (Co+2) transport via diffusion (extracellular to periplasm)
   Co2+ [extracellular space] <-> Co2+ [periplasm]
   Genes: pal or ASN_RS01315

24. Copper (Cu+2) transport via diffusion (extracellular to periplasm)
   Cu2+ [extracellular space] <-> Cu2+ [periplasm]
   Genes: pal or ASN_RS01315

25. Copper (Cu+1) transport via diffusion (extracellular to periplasm)
   Cu+ [extracellular space] <-> Cu+ [periplasm]
   Genes: pal or ASN_RS01315

26. D-arabinose transport via diffusion (extracellular to periplasm)
   D Arabinose [extracellular space] <-> D Arabinose [periplasm]
   Genes: ASN_RS15660

27. D-lactate transport via diffusion (extracellular to periplasm)
   D-Lactate [extracellular space] <-> D-Lactate [periplasm]

28. Deoxyribose transport via diffusion extracellular to periplasm
   Deoxyribose [extracellular space] <-> Deoxyribose [periplasm]
   Genes: ASN_RS15660

29. Ethanesulfonate transport via diffusion (extracellular to periplasm)
   Ethanesulfonate [extracellular space] <-> Ethanesulfonate [periplasm]
   Genes: pal or ASN_RS01315

30. Ethanol transport via diffusion (extracellular to periplasm)
   Ethanol [extracellular space] <-> Ethanol [periplasm]
   Genes: pal or ASN_RS01315

31. Iron (II) transport via diffusion (extracellular to periplasm)
   Fe2+ [extracellular space] <-> Fe2+ [periplasm]
   Genes: pal or ASN_RS01315

32. Iron (III) transport via diffusion (extracellular to periplasm)
   Fe3+ [extracellular space] <-> Fe3+ [periplasm]
   Genes: pal or ASN_RS01315

33. Formamide transport via diffusion extracellular to periplasm
   Formamide [extracellular space] <-> Formamide [periplasm]
   Genes: ASN_RS15660

34. Formate transport via diffusion (extracellular to periplasm)
   Formate [extracellular space] <-> Formate [periplasm]
   Genes: pal or ASN_RS01315

35. Fumarate transport via diffusion (extracellular to periplasm)
   Fumarate [extracellular space] <-> Fumarate [periplasm]

36. Glycero-3-phosphoethanolamine transport via diffusion (extracellular to periplasm)
   Sn-Glycero-3-phosphoethanolamine [extracellular space] <-> Sn-Glycero-3-phosphoethanolamine [periplasm]

37. Beta D-galactose transport via diffusion (extracellular to periplasm)
   Beta D-Galactose [extracellular space] <-> Beta D-Galactose [periplasm]

38. D-galacturonate transport via diffusion (extracellular to periplasm)
   D-Galacturonate [extracellular space] <-> D-Galacturonate [periplasm]
   Genes: pal or ASN_RS01315

39. Glucose transport via diffusion (extracellular to periplasm)
   D-Glucose [extracellular space] <-> D-Glucose [periplasm]
   Genes: WP_058989394.1 or WP_099048348.1

40. D-glucuronat transport via diffusion (extracellular to periplasm)
   D-Glucuronate [extracellular space] <-> D-Glucuronate [periplasm]
   Genes: pal or ASN_RS01315

41. Glycine betaine transport via diffusion (extracellular to periplasm)
   Glycine betaine [extracellular space] <-> Glycine betaine [periplasm]

42. Glycerol transport via diffusion (extracellular to periplasm)
   Glycerol [extracellular space] <-> Glycerol [periplasm]
   Genes: pal or ASN_RS01315 or WP_058989394.1 or WP_099048348.1

43. H2O transport via diffusion (extracellular to periplasm)
   H2O [extracellular space] <-> H2O [periplasm]
   Genes: pal or ASN_RS01490 or ASN_RS01315 (can also be spontaneous)

44. Hydrogen transport via diffusion (extracellular to periplasm)
   H2 [extracellular space] <-> H2 [periplasm]
   Genes: pal or ASN_RS01315

45. Proton transport via diffusion (extracellular to periplasm)
   H+ [extracellular space] <-> H+ [periplasm]
   Genes: pal or ASN_RS01315

46. Hypoxanthine transport via diffusion (extracellular to periplasm)
   Hypoxanthine [extracellular space] <-> Hypoxanthine [periplasm]
   Genes: pal or ASN_RS01315

47. Citrate transport via diffusion extracellular to periplasm
   Isocitrate [extracellular space] <-> Isocitrate [periplasm]
   Genes: ASN_RS15660

48. L-isoleucine transport via diffusion (extracellular to periplasm)
   L-Isoleucine [extracellular space] <-> L-Isoleucine [periplasm]
   Genes: pal or ASN_RS01315

49. Isethionate transport via diffusion (extracellular to periplasm)
   Isethionic acid [extracellular space] <-> Isethionic acid [periplasm]
   Genes: pal or ASN_RS01315

50. Potassium transport via diffusion (extracellular to periplasm)
   Potassium [extracellular space] <-> Potassium [periplasm]
   Genes: pal or ASN_RS01315

51. L-leucine transport via diffusion (extracellular to periplasm)
   L-Leucine [extracellular space] <-> L-Leucine [periplasm]
   Genes: pal or ASN_RS01315

52. L-lactate transport via diffusion (extracellular to periplasm)
   L-Lactate [extracellular space] <-> L-Lactate [periplasm]

53. L-lysine transport via diffusion (extracellular to periplasm)
   L-Lysine [extracellular space] <-> L-Lysine [periplasm]
   Genes: pal or ASN_RS01315

54. Malate transport via diffusion (extracellular to periplasm)
   L-Malate [extracellular space] <-> L-Malate [periplasm]

55. Methanol transport via diffusion (extracellular to periplasm)
   Methanol [extracellular space] <-> Methanol [periplasm]
   Genes: pal or ASN_RS01315

56. Magnesium (Mg+2) transport via diffusion (extracellular to periplasm)
   Magnesium [extracellular space] <-> Magnesium [periplasm]
   Genes: pal or ASN_RS01315

57. Manganese (Mn+2) transport via diffusion (extracellular to periplasm)
   Mn2+ [extracellular space] <-> Mn2+ [periplasm]
   Genes: pal or ASN_RS01315

58. Molybdate transport via diffusion (extracellular to periplasm)
   Molybdate [extracellular space] <-> Molybdate [periplasm]
   Genes: pal or ASN_RS01315

59. Methanesulfonate transport via diffusion (extracellular to periplasm)
   Methanesulfonate [extracellular space] <-> Methanesulfonate [periplasm]
   Genes: pal or ASN_RS01315

60. Sodium transport via diffusion (extracellular to periplasm)
   Sodium [extracellular space] <-> Sodium [periplasm]
   Genes: pal or ASN_RS01315

61. Ammonia transport via diffusion (extracellular to periplasm)
   Ammonium [extracellular space] <-> Ammonium [periplasm]
   Genes: pal or ASN_RS01315 (can also be spontaneous)

62. Nickel transport via diffusion (extracellular to periplasm)
   Nickel [extracellular space] <-> Nickel [periplasm]
   Genes: pal or ASN_RS01315

63. Nitrite transport via diffusion (extracellular to periplasm)
   Nitrite [extracellular space] <-> Nitrite [periplasm]
   Genes: pal or ASN_RS01315

64. Nitrate transport via diffusion (extracellular to periplasm)
   Nitrate [extracellular space] <-> Nitrate [periplasm]
   Genes: pal or ASN_RS01315

65. Oxaloacetate transport via diffusion extracellular to periplasm, EC 5.3.2.2
   Oxaloacetate [extracellular space] <-> Oxaloacetate [periplasm]
   Genes: ASN_RS15660

66. Ornithine transport via diffusion (extracellular to periplasm)
   Ornithine [extracellular space] <-> Ornithine [periplasm]

67. Orotate transport via diffusion (extracellular to periplasm)
   Orotate [extracellular space] <-> Orotate [periplasm]

68. L-phenylalanine transport via diffusion (extracellular to periplasm)
   L-Phenylalanine [extracellular space] <-> L-Phenylalanine [periplasm]

69. Phosphate transport via diffusion (extracellular to periplasm)
   Phosphate [extracellular space] <-> Phosphate [periplasm]
   Genes: pal or ASN_RS01315

70. Propionate transport via diffusion
   Propionate (n-C3:0) [extracellular space] <-> Propionate (n-C3:0) [periplasm]
   Genes: pal or ASN_RS01315

71. Pyridoxamine transport via diffusion (extracellular)
   Pyridoxamine [extracellular space] <-> Pyridoxamine [periplasm]

72. Pyruvate transport via diffusion (extracellular to periplasm)
   Pyruvate [extracellular space] <-> Pyruvate [periplasm]
   Genes: pal or ASN_RS01315

73. Raffinose transport transport via diffusion extracellular to periplasm
   Raffinose [extracellular space] <-> Raffinose [periplasm]
   Genes: ASN_RS15660

74. Sulfite transport via diffusion (extracellular to periplasm)
   Sulfite [extracellular space] <-> Sulfite [periplasm]
   Genes: pal or ASN_RS01315

75. Sulfate transport via diffusion (extracellular to periplasm)
   Sulfate [extracellular space] <-> Sulfate [periplasm]
   Genes: pal or ASN_RS01315

76. Succinate transport via diffusion (extracellular to periplasm)
   Succinate [extracellular space] <-> Succinate [periplasm]

77. Sulfoaceate transport via diffusion (extracellular to periplasm)
   Sulfoacetate [extracellular space] <-> Sulfoacetate [periplasm]
   Genes: pal or ASN_RS01315

78. D-tartrate transport via diffusion (extracellular to periplasm)
   D-tartrate [extracellular space] <-> D-tartrate [periplasm]

79. Taurine transport via diffusion (extracellular to periplasm)
   Taurine [extracellular space] <-> Taurine [periplasm]
   Genes: pal or ASN_RS01315

80. Tetrathionate transport via diffusion extracellular to periplasm
   Tetrathionate [extracellular space] <-> Tetrathionate [periplasm]
   Genes: ASN_RS15660

81. L-threonine transport via diffusion (extracellular to periplasm)
   L-Threonine [extracellular space] <-> L-Threonine [periplasm]

82. Trehalose transport via diffusion (extracellular to periplasm)
   Trehalose [extracellular space] <-> Trehalose [periplasm]

83. Thiosulfate transport via diffusion (extracellular to periplasm)
   Thiosulfate [extracellular space] <-> Thiosulfate [periplasm]
   Genes: pal or ASN_RS01315

84. L-valine transport via diffusion (extracellular to periplasm)
   L-Valine [extracellular space] <-> L-Valine [periplasm]
   Genes: pal or ASN_RS01315

85. D-xylose transport via diffusion (extracellular to periplasm)
   D-Xylose [extracellular space] <-> D-Xylose [periplasm]

86. Zinc (Zn+2) transport via diffusion (extracellular to periplasm)
   Zinc [extracellular space] <-> Zinc [periplasm]
   Genes: pal or ASN_RS01315

Subsystem: Transport, Outer Membrane Porin